Organism: Pseudomonas asplenii. Proteins placed by automatic annotation (unreviewed entries).

Sub-pathway: 2-amino-4-hydroxy-6-hydroxymethyl-7,8-dihydropteridine diphosphate from 7,8-dihydroneopterin triphosphate
Step 3 of 4: dihydroneopterin aldolase (EC 4.1.2.25); 7,8-dihydroneopterin epimerase (EC 5.1.99.8). Genes: PF66_06090 (A0A0N0VI86), SAMN05216598_2068 (A0A1H6MKN7)
  7,8-dihydroneopterin = 6-hydroxymethyl-7,8-dihydropterin + glycolaldehyde [RHEA:10540]
  7,8-dihydroneopterin = 7,8-dihydromonapterin [RHEA:45328]

Sub-pathway: 7,8-dihydrofolate from 2-amino-4-hydroxy-6-hydroxymethyl-7,8-dihydropteridine diphosphate and 4-aminobenzoate
Step 1 of 2: dihydropteroate synthase (EC 2.5.1.15). Genes: SAMN05216598_2275 (A0A1H1TY71)
  (7,8-dihydropterin-6-yl)methyl diphosphate + 4-aminobenzoate = 7,8-dihydropteroate + diphosphate [RHEA:19949]
Step 2 of 2: tetrahydrofolate synthase (EC 6.3.2.17); dihydrofolate synthase (EC 6.3.2.12). Genes: SAMN05216598_3566 (A0A1H1WSL6)
  (6S)-5,6,7,8-tetrahydrofolyl-(gamma-L-Glu)(n) + L-glutamate + ATP = (6S)-5,6,7,8-tetrahydrofolyl-(gamma-L-Glu)(n+1) + ADP + phosphate + H(+) [RHEA:10580]
  7,8-dihydropteroate + L-glutamate + ATP = 7,8-dihydrofolate + ADP + phosphate + H(+) [RHEA:23584]
  10-formyltetrahydrofolyl-(gamma-L-Glu)(n) + L-glutamate + ATP = 10-formyltetrahydrofolyl-(gamma-L-Glu)(n+1) + ADP + phosphate + H(+) [RHEA:51904]
  (6R)-5,10-methylenetetrahydrofolyl-(gamma-L-Glu)(n) + L-glutamate + ATP = (6R)-5,10-methylenetetrahydrofolyl-(gamma-L-Glu)(n+1) + ADP + phosphate + H(+) [RHEA:51912]
Step 2 of 2: tetrahydrofolate synthase (EC 6.3.2.17); dihydrofolate synthase (EC 6.3.2.12). Genes: PF66_04476 (A0A0M9GDW1)
  (6S)-5,6,7,8-tetrahydrofolyl-(gamma-L-Glu)(n) + L-glutamate + ATP = (6S)-5,6,7,8-tetrahydrofolyl-(gamma-L-Glu)(n+1) + ADP + phosphate + H(+) [RHEA:10580]
  7,8-dihydropteroate + L-glutamate + ATP = 7,8-dihydrofolate + ADP + phosphate + H(+) [RHEA:23584]
  (6R)-5,10-methylenetetrahydrofolyl-(gamma-L-Glu)(n) + L-glutamate + ATP = (6R)-5,10-methylenetetrahydrofolyl-(gamma-L-Glu)(n+1) + ADP + phosphate + H(+) [RHEA:51912]
  10-formyltetrahydrofolyl-(gamma-L-Glu)(n) + L-glutamate + ATP = 10-formyltetrahydrofolyl-(gamma-L-Glu)(n+1) + ADP + phosphate + H(+) [RHEA:51904]

Sub-pathway: 5,6,7,8-tetrahydrofolate from 7,8-dihydrofolate
Step 1 of 1: dihydrofolate reductase (EC 1.5.1.3). Genes: PF66_03950 (A0A0N0E300), SAMN05216598_1842 (A0A1H1SVJ5)
  (6S)-5,6,7,8-tetrahydrofolate + NADP(+) = 7,8-dihydrofolate + NADPH + H(+) [RHEA:15009]

Not placed at a step:
Other members. Genes: PF66_01807 (A0A0M9GHQ2), PF66_06091 (A0A0N0E1A7), SAMN05216598_2069 (A0A1H6MEN7), SAMN05216598_2296 (A0A1H6MMC5)

Pathway: tetrahydrofolate biosynthesis (cofactor biosynthesis) in Pseudomonas asplenii.
